Path2Models BMID000000141856: Galactose metabolism
Organism: Brachypodium distachyon
26 reactions and 48 genes.
The model assigns no subsystems; reactions are grouped by the KEGG pathway of their KEGG reaction, so a group may be only a fragment of its pathway. Arrows are two-way because the pipeline did not curate directions.

- alpha-D-glucose 6-phosphate(2-) <-> alpha-D-glucose 1-phosphate(2-) in the intracellular. alpha-D-Glucose 1-phosphate 1,6-phosphomutase (EC 5.4.2.10, 5.4.2.2, 5.4.2.5, 5.4.2.6, 5.4.2.8), encoded by LOC100838190 or LOC100841901. KEGG R00959.
- H(+) + diphosphate(3-) + UDP-D-glucose(2-) <-> H(+) + UTP (3-) + alpha-D-glucose 1-phosphate(2-) in the intracellular. UTP:alpha-D-glucose-1-phosphate uridylyltransferase (EC 2.7.7.9), encoded by LOC100829721 or LOC100830469. KEGG R00289.
- alpha-D-galactose 1-phosphate(2-) + UDP-D-glucose(2-) <-> alpha-D-glucose 1-phosphate(2-) + UDP-alpha-D-galactose in the intracellular. UDP-glucose:alpha-D-galactose-1-phosphate uridylyltransferase (EC 2.7.7.12), encoded by LOC100821537. KEGG R00955.
- UDP-D-glucose(2-) <-> UDP-alpha-D-galactose in the intracellular. UDP-glucose 4-epimerase (EC 5.1.3.2), encoded by LOC100822377 or LOC100829118 or LOC100838089 or LOC100844125. KEGG R00291.
- H(+) + diphosphate(3-) + UDP-alpha-D-galactose <-> H(+) + UTP (3-) + alpha-D-galactose 1-phosphate(2-) in the intracellular. UTP:alpha-D-galactose-1-phosphate uridylyltransferase (EC 2.7.7.10), encoded by LOC100821537. KEGG R00502.
- H(+) + alpha-D-galactose 1-phosphate(2-) + ADP <-> ATP + D-galactopyranose in the intracellular. ATP:D-galactose 1-phosphotransferase (EC 2.7.1.6), encoded by LOC100824538 or LOC100827240. KEGG R01092.
- raffinose + D-galactopyranose <-> stachyose + H2O in the intracellular. R03634 (EC 3.2.1.22), encoded by LOC100829566 or LOC100831151 or LOC100831756. KEGG R03634, R06152.
- stachyose + H2O <-> beta-D-fructofuranose + manninotriose in the intracellular. Stachyose fructohydrolase (EC 3.2.1.26), encoded by LOC100821731 or LOC100826413 or LOC100829891 or LOC100830484 or LOC100837729 or LOC100838542 or LOC100839920 or LOC100845254. KEGG R03635, R06101.
- melibiose + D-galactopyranose <-> manninotriose + H2O in the intracellular. R05549 (EC 3.2.1.22), encoded by LOC100829566 or LOC100831151 or LOC100831756. KEGG R05549, R06096.
- sucrose + H2O <-> beta-D-fructofuranose + D-glucopyranose in the intracellular. sucrose glucohydrolase (EC 3.2.1.10, 3.2.1.20, 3.2.1.26, 3.2.1.48), encoded by LOC100822109 or LOC100824447. KEGG R00801, R06087.
- H2O + raffinose <-> melibiose + beta-D-fructofuranose in the intracellular. Raffinose fructohydrolase (EC 3.2.1.26), encoded by LOC100821731 or LOC100826413 or LOC100829891 or LOC100830484 or LOC100837729 or LOC100838542 or LOC100839920 or LOC100845254. KEGG R02410, R06100.
- melibiose + H2O <-> D-glucopyranose + D-galactopyranose in the intracellular. melibiose galactohydrolase (EC 3.2.1.20, 3.2.1.22), encoded by LOC100829566 or LOC100831151 or LOC100831756. KEGG R01101, R06091.
- H2O + raffinose <-> sucrose + D-galactopyranose in the intracellular. Raffinose galactohydrolase (EC 3.2.1.22), encoded by LOC100829566 or LOC100831151 or LOC100831756. KEGG R01103, R06070.
- H2O + 3-beta-D-galactosyl-sn-glycerol <-> alditol + D-galactopyranose in the intracellular. Galactosylglycerol galactohydrolase (EC 3.2.1.22), encoded by LOC100829566 or LOC100831151 or LOC100831756. KEGG R01104.
- H2O + Epimelibiose <-> D-mannopyranose + D-galactopyranose in the intracellular. Epimelibiose galactohydrolase (EC 3.2.1.22), encoded by LOC100829566 or LOC100831151 or LOC100831756. KEGG R01329, R06142.
- H2O + 1-O-β-D-glucopyranosyl-D-mannitol <-> D-glucitol + D-galactopyranose in the intracellular. Melibiitol galactohydrolase (EC 3.2.1.22), encoded by LOC100829566 or LOC100831151 or LOC100831756. KEGG R02926.
- H2O + alpha-D-galactosyl-(1->3)-1D-myo-inositol <-> myo-inositol + D-galactopyranose in the intracellular. 3-O-alpha-D-Galactosyl-1D-myo-inositol galactohydrolase (EC 3.2.1.22), encoded by LOC100829566 or LOC100831151 or LOC100831756. KEGG R01194, R06093.
- H2O + lactose <-> D-galactopyranose + alpha-D-glucose in the intracellular. Lactose galactohydrolase (EC 3.2.1.108, 3.2.1.23), encoded by LOC100828384. KEGG R01678, R06098.
- H(+) + alpha-D-glucose 6-phosphate(2-) + ADP <-> ATP + alpha-D-glucose in the intracellular. ATP:alpha-D-glucose 6-phosphotransferase (EC 2.7.1.1, 2.7.1.2), encoded by LOC100823060 or LOC100824391 or LOC100826327 or LOC100830315 or LOC100832143 or LOC100835291 or LOC100837243 or LOC100838090 or LOC100844559. KEGG R01786.
- H2O + alpha-D-glucose 6-phosphate(2-) <-> phosphate + alpha-D-glucose in the intracellular. alpha-D-Glucose 6-phosphate phosphohydrolase (EC 3.1.3.9), encoded by LOC100823060 or LOC100824391 or LOC100826327 or LOC100830315 or LOC100832143 or LOC100835291 or LOC100837243 or LOC100838090 or LOC100844559. KEGG R01788.
- raffinose + alpha-D-galactosyl-(1->3)-1D-myo-inositol <-> myo-inositol + stachyose in the intracellular. 1-alpha-D-Galactosyl-myo-inositol:raffinose galactosyltransferase (EC 2.4.1.67), encoded by LOC100830787. KEGG R03418, R06042.
- myo-inositol + raffinose <-> sucrose + alpha-D-galactosyl-(1->3)-1D-myo-inositol in the intracellular. 1-alpha-D-Galactosyl-myo-inositol:sucrose 6-alpha-D-galactosyltransferase (EC 2.4.1.82), encoded by LOC100826036 or LOC100831154 or LOC100832989 or LOC100839679. KEGG R02411, R06071.
- 2 H(+) + D-tagatose 1,6-bisphosphate + UDP <-> UTP (3-) + D-tagatofuranose 6-phosphate(2-) in the intracellular. UTP:D-Tagatose 6-phosphate 1-phosphotransferase (EC 2.7.1.11), encoded by LOC100821809 or LOC100828068 or LOC100833338 or LOC100836478 or LOC100837013 or LOC100839985 or LOC100842872 or LOC100844561 or LOC100846104. KEGG R03238.
- H(+) + D-tagatose 1,6-bisphosphate + ADP <-> ATP + D-tagatofuranose 6-phosphate(2-) in the intracellular. ATP:D-tagatose-6-phosphate 1-phosphotransferase (EC 2.7.1.11, 2.7.1.144, 2.7.1.145, 2.7.1.56), encoded by LOC100821809 or LOC100828068 or LOC100833338 or LOC100836478 or LOC100837013 or LOC100839985 or LOC100842872 or LOC100844561 or LOC100846104. KEGG R03236.
- 2 H(+) + D-tagatose 1,6-bisphosphate + CDP <-> CTP(3-) + D-tagatofuranose 6-phosphate(2-) in the intracellular. CTP:D-Tagatose 6-phosphate 1-phosphotransferase (EC 2.7.1.11), encoded by LOC100821809 or LOC100828068 or LOC100833338 or LOC100836478 or LOC100837013 or LOC100839985 or LOC100842872 or LOC100844561 or LOC100846104. KEGG R03237.
- 2 H(+) + D-tagatose 1,6-bisphosphate + IDP <-> ITP(3-) + D-tagatofuranose 6-phosphate(2-) in the intracellular. ITP:D-Tagatose 6-phosphate 1-phosphotransferase (EC 2.7.1.11), encoded by LOC100821809 or LOC100828068 or LOC100833338 or LOC100836478 or LOC100837013 or LOC100839985 or LOC100842872 or LOC100844561 or LOC100846104. KEGG R03239.

Genes: LOC100838190, LOC100841901, LOC100823060, LOC100824391, LOC100826327, LOC100830315, LOC100832143, LOC100835291, LOC100837243, LOC100838090, LOC100844559, LOC100829721, LOC100830469, LOC100829566, LOC100831151, LOC100831756, LOC100821809, LOC100828068, LOC100833338, LOC100836478, LOC100837013, LOC100839985, LOC100842872, LOC100844561, LOC100846104, LOC100821731, LOC100826413, LOC100829891, LOC100830484, LOC100837729, LOC100838542, LOC100839920, LOC100845254, LOC100830787, LOC100822109, LOC100824447, LOC100828384, LOC100822377, LOC100829118, LOC100838089, LOC100844125, LOC100821537, LOC100824538, LOC100827240, LOC100826036, LOC100831154, LOC100832989, LOC100839679